Folate biosynthesis - Sagittula sp. MA-2
KEGG pathway sagz00790
Organism: Sagittula sp. MA-2 (Prokaryotes > Bacteria > Alphaproteobacteria > Sagittula)
The steps and any description are KEGG's general ones. This genome's genes are matched to them by orthology.
Class: Metabolism > Metabolism of cofactors and vitamins

## Tetrahydrofolate biosynthesis, GTP => THF (module M00126, complete in this genome)
1) GTP => Formamidopyrimidine nucleoside triphosphate. GTP + H2O <=> Formamidopyrimidine nucleoside triphosphate (R00428, EC 3.5.4.16). Catalysed by GTP cyclohydrolase IB: folE2 (QNI11_14330).
2) Formamidopyrimidine nucleoside triphosphate => 2,5-Diaminopyrimidine nucleoside triphosphate. Formamidopyrimidine nucleoside triphosphate + H2O <=> 2,5-Diaminopyrimidine nucleoside triphosphate + Formate (R05046, EC 3.5.4.16). Catalysed by GTP cyclohydrolase IB: folE2.
3) 2,5-Diaminopyrimidine nucleoside triphosphate <=> 2,5-Diamino-6-(5'-triphosphoryl-3',4'-trihydroxy-2'-oxopentyl)-amino-4-oxopyrimidine (R05048, EC 3.5.4.16). Catalysed by GTP cyclohydrolase IB: folE2.
4) 2,5-Diamino-6-(5'-triphosphoryl-3',4'-trihydroxy-2'-oxopentyl)-amino-4-oxopyrimidine => 7,8-Dihydroneopterin 3'-triphosphate. 7,8-Dihydroneopterin 3'-triphosphate + H2O <=> 2,5-Diamino-6-(5'-triphosphoryl-3',4'-trihydroxy-2'-oxopentyl)-amino-4-oxopyrimidine (R04639, EC 3.5.4.16). Catalysed by GTP cyclohydrolase IB: folE2.
5) 7,8-Dihydroneopterin 3'-triphosphate => Dihydroneopterin phosphate. Reaction R04638. No gene is listed for this step.
6) Dihydroneopterin phosphate => 7,8-Dihydroneopterin. Reaction R04621. No gene is listed for this step.
  Alternative to steps 5-6: 7,8-Dihydroneopterin 3'-triphosphate => 7,8-Dihydroneopterin. 7,8-Dihydroneopterin 3'-triphosphate + 3 H2O <=> 7,8-Dihydroneopterin + 3 Orthophosphate (R04620, EC 3.1.3.1). Catalysed by alkaline phosphatase: QNI11_20665.
7) 7,8-Dihydroneopterin => 6-(Hydroxymethyl)-7,8-dihydropterin. 7,8-Dihydroneopterin <=> Glycolaldehyde + 6-(Hydroxymethyl)-7,8-dihydropterin (R03504, EC 4.1.2.25). Catalysed by 7,8-dihydroneopterin aldolase/epimerase/oxygenase: QNI11_07510.
8) 6-(Hydroxymethyl)-7,8-dihydropterin => 6-Hydroxymethyl-7,8-dihydropterin diphosphate. ATP + 6-(Hydroxymethyl)-7,8-dihydropterin <=> AMP + 6-Hydroxymethyl-7,8-dihydropterin diphosphate (R03503, EC 2.7.6.3). Catalysed by 2-amino-4-hydroxy-6-hydroxymethyldihydropteridine diphosphokinase: folK (QNI11_02545).
9) From the product of step 7: 6-(Hydroxymethyl)-7,8-dihydropterin => Dihydropteroate. 6-(Hydroxymethyl)-7,8-dihydropterin + 4-Aminobenzoate <=> Dihydropteroate + H2O (R03066, EC 2.5.1.15). Catalysed by dihydropteroate synthase: folP (QNI11_07505).
10) From the product of step 8: 6-Hydroxymethyl-7,8-dihydropterin diphosphate => Dihydropteroate. 6-Hydroxymethyl-7,8-dihydropterin diphosphate + 4-Aminobenzoate <=> Diphosphate + Dihydropteroate (R03067, EC 2.5.1.15). Catalysed by dihydropteroate synthase: folP.
11) Dihydropteroate => Dihydrofolate. ATP + Dihydropteroate + L-Glutamate <=> ADP + Orthophosphate + Dihydrofolate (R02237, EC 6.3.2.12, 6.3.2.17). Catalysed by dihydrofolate synthase / folylpolyglutamate synthase: QNI11_20520.
12) Dihydrofolate <=> Tetrahydrofolate. Tetrahydrofolate + NAD+ <=> Dihydrofolate + NADH + H+ (R00936, EC 1.5.1.3). Catalysed by dihydrofolate reductase: QNI11_01355. Alternatively: Tetrahydrofolate + NADP+ <=> Dihydrofolate + NADPH + H+ (R00939, EC 1.5.1.3). Catalysed by dihydrofolate reductase: QNI11_01355.

## Molybdenum cofactor biosynthesis, GTP => molybdenum cofactor (module M00880, complete in this genome)
1) GTP => (8S)-3',8-Cyclo-7,8-dihydroguanosine 5'-triphosphate. GTP + S-Adenosyl-L-methionine + Reduced acceptor <=> (8S)-3',8-Cyclo-7,8-dihydroguanosine 5'-triphosphate + 5'-Deoxyadenosine + L-Methionine + Acceptor (R09394, EC 4.1.99.22). Catalysed by GTP 3',8-cyclase: moaA (QNI11_12800).
2) (8S)-3',8-Cyclo-7,8-dihydroguanosine 5'-triphosphate => Precursor Z. (8S)-3',8-Cyclo-7,8-dihydroguanosine 5'-triphosphate + H2O <=> Precursor Z + Diphosphate (R11372, EC 4.6.1.17). Catalysed by cyclic pyranopterin monophosphate synthase: moaC (QNI11_09100).
3) Precursor Z => Molybdopterin. Precursor Z + 2 Thiocarboxy-[sulfur-carrier protein] <=> Molybdopterin + 2 Sulfur-carrier protein (R09395, EC 2.8.1.12). Catalysed by molybdopterin synthase catalytic subunit: QNI11_02425.
4) Molybdopterin => Adenylated molybdopterin. ATP + Molybdopterin <=> Diphosphate + Adenylated molybdopterin (R09726, EC 2.7.7.75). Catalysed by molybdopterin adenylyltransferase: moaB (QNI11_18510).
5) Adenylated molybdopterin => Molybdoenzyme molybdenum cofactor. Adenylated molybdopterin + Molybdate <=> Molybdoenzyme molybdenum cofactor + AMP + H2O (R09735, EC 2.10.1.1). Catalysed by molybdopterin molybdotransferase: QNI11_09095, QNI11_18390.

## Further reactions
  GTP => 2,5-Diamino-6-(5-phospho-D-ribosylamino)pyrimidin-4(3H)-one. GTP + 4 H2O <=> Formate + 2,5-Diamino-6-(5-phospho-D-ribosylamino)pyrimidin-4(3H)-one + 2 Orthophosphate (R00425, EC 3.5.4.25). Catalysed by GTP cyclohydrolase II: ribA (QNI11_04260); 3,4-dihydroxy 2-butanone 4-phosphate synthase / GTP cyclohydrolase II: ribB (QNI11_15360).
  7,8-Dihydroneopterin => 7,8-Dihydroxanthopterin. 7,8-Dihydroneopterin + Oxygen <=> 7,8-Dihydroxanthopterin + Formate + Glycolaldehyde (R11037, EC 1.13.11.81). Catalysed by 7,8-dihydroneopterin aldolase/epimerase/oxygenase: QNI11_07510.
  7,8-Dihydroneopterin <=> 7,8-Dihydromonapterin (R11073, EC 5.1.99.8). Catalysed by 7,8-dihydroneopterin aldolase/epimerase/oxygenase: QNI11_07510.
  Dihydrofolate <=> Folate. Dihydrofolate + NAD+ <=> Folate + NADH + H+ (R02235, EC 1.5.1.3). Catalysed by dihydrofolate reductase: QNI11_01355.
  Folate => Tetrahydrofolate. Tetrahydrofolate + 2 NAD+ <=> Folate + 2 NADH + 2 H+ (R00937, EC 1.5.1.3). Catalysed by dihydrofolate reductase: QNI11_01355.
  Tetrahydrofolate <=> THF-L-glutamate. ATP + Tetrahydrofolate + L-Glutamate <=> ADP + Orthophosphate + THF-L-glutamate (R00942, EC 6.3.2.17). Catalysed by dihydrofolate synthase / folylpolyglutamate synthase: QNI11_20520.
  Folate => Tetrahydrofolate. Tetrahydrofolate + 2 NADP+ <=> Folate + 2 NADPH + 2 H+ (R00940, EC 1.5.1.3). Catalysed by dihydrofolate reductase: QNI11_01355.
  Dihydrofolate <=> Folate. Dihydrofolate + NADP+ <=> Folate + NADPH + H+ (R02236, EC 1.5.1.3). Catalysed by dihydrofolate reductase: QNI11_01355.
  4a-Hydroxytetrahydrobiopterin => Dihydrobiopterin. 4a-Hydroxytetrahydrobiopterin <=> Dihydrobiopterin + H2O (R04734, EC 4.2.1.96). Catalysed by 4a-hydroxytetrahydrobiopterin dehydratase: QNI11_02350.
  7,8-Dihydrobiopterin => Tetrahydrobiopterin. Tetrahydrobiopterin + NADP+ <=> 7,8-Dihydrobiopterin + NADPH + H+ (R11765, EC 1.5.1.3). Catalysed by dihydrofolate reductase: QNI11_01355.
  Molybdoenzyme molybdenum cofactor => Guanylyl molybdenum cofactor. Molybdoenzyme molybdenum cofactor + GTP <=> Guanylyl molybdenum cofactor + Diphosphate (R11581, EC 2.7.7.77). Catalysed by molybdenum cofactor guanylyltransferase: mobA (QNI11_18435).
  THF-polyglutamate <=> THF-polyglutamate. ATP + THF-polyglutamate(n) + L-Glutamate <=> ADP + Orthophosphate + THF-polyglutamate(n+1) (R04241, EC 6.3.2.17). Catalysed by dihydrofolate synthase / folylpolyglutamate synthase: QNI11_20520.

## Modules complete in this genome
  Tetrahydrofolate biosynthesis, GTP => THF (M00126)
  Molybdenum cofactor biosynthesis, GTP => molybdenum cofactor (M00880)
